Protein neddylation in Nematocida parisii ERTm3

Class: Protein modification. Proteins placed by automatic annotation (unreviewed entries).

Other members. Genes: NEQG_01540 (I3EFU9)
